Lipopolysaccharide biosynthesis - Anabaena cylindrica
KEGG pathway acy00540
Organism: Anabaena cylindrica (Prokaryotes > Bacteria > Cyanobacteriota > Anabaena)
Genes are placed on KEGG's reference pathway by orthology. The organism may not use every step.
Class: Metabolism > Glycan biosynthesis and metabolism

[Reactions]
* UDP-N-acetyl-alpha-D-glucosamine => UDP-3-O-(3-hydroxytetradecanoyl)-N-acetylglucosamine. (3R)-3-Hydroxytetradecanoyl-[acyl-carrier protein] + UDP-N-acetyl-alpha-D-glucosamine <=> Acyl-carrier protein + UDP-3-O-(3-hydroxytetradecanoyl)-N-acetylglucosamine (R04567, EC 2.3.1.129). Catalysed by UDP-N-acetylglucosamine acyltransferase: Anacy_3965.
* UDP-3-O-(3-hydroxytetradecanoyl)-N-acetylglucosamine => UDP-3-O-(3-hydroxytetradecanoyl)-D-glucosamine. UDP-3-O-(3-hydroxytetradecanoyl)-N-acetylglucosamine + H2O <=> UDP-3-O-(3-hydroxytetradecanoyl)-D-glucosamine + Acetate (R04587, EC 3.5.1.108). Catalysed by UDP-3-O-[3-hydroxymyristoyl] N-acetylglucosamine deacetylase: Anacy_3967.
* UDP-3-O-(3-hydroxytetradecanoyl)-D-glucosamine => UDP-2,3-bis(3-hydroxytetradecanoyl)glucosamine. UDP-3-O-(3-hydroxytetradecanoyl)-D-glucosamine + (3R)-3-Hydroxytetradecanoyl-[acyl-carrier protein] <=> UDP-2,3-bis(3-hydroxytetradecanoyl)glucosamine + Acyl-carrier protein (R04550, EC 2.3.1.191). Catalysed by UDP-3-O-[3-hydroxymyristoyl] glucosamine N-acyltransferase: Anacy_3219.
* UDP-2,3-bis(3-hydroxytetradecanoyl)glucosamine + Lipid X => Lipid A disaccharide. UDP-2,3-bis(3-hydroxytetradecanoyl)glucosamine + Lipid X <=> UDP + Lipid A disaccharide (R04606, EC 2.4.1.182). Catalysed by lipid-A-disaccharide synthase: Anacy_3964.
